A KEGG organism pathway
Organism: Methanohalophilus portucalensis (Prokaryotes > Archaea > Methanobacteriota > Methanohalophilus)
Derived from the reference map by orthology, which does not show that the pathway is active here.

## Genes
* tfb (BKM01_08310): transcription initiation factor IIB [K03124]
* BKM01_00730: TATA-box-binding protein [K03120]
* BKM01_03880: transcription factor [K03136]
* BKM01_05545: damage-inducible protein [K10844; EC 5.6.2.3]

The pathway described above: Basal transcription factors - Methanohalophilus portucalensis
KEGG pathway mpot03022
Class: Genetic Information Processing > Transcription
